Organism: Camelina sativa
Source: PlantRegMap
Method: promoter motif matches that lie in conserved elements or pass the FunTFBS conservation filter

Targets with a functional binding site (FunTFBS) (22):
Csa03g018620, Csa03g032150, Csa04g043270, Csa04g063350, Csa05g003850, Csa07g032670, Csa07g039250, Csa07g051550, Csa09g086620, Csa10g039800, Csa11g011620, Csa11g011630, Csa11g044930, Csa11g104060, Csa14g003120, Csa15g072460, Csa16g051860, Csa17g004000, Csa17g032340, Csa18g008400, Csa18g036590, Csa19g052210

Regulon: Csa05g009390 targets
